MapMan bin: RNA processing > messenger ribonucleoparticle (mRNP) export
Species: Solanum lycopersicum
Database: MapMan bin assignment (PLAZA 5.0)
Identifier: 16.10
Parent bin: RNA processing
Child terms with annotated genes: RNA processing > messenger ribonucleoparticle (mRNP) export > TREX/THO mRNP trafficking complex (22); RNA processing > messenger ribonucleoparticle (mRNP) export > TREX-2 mRNP trafficking complex (8); RNA processing > messenger ribonucleoparticle (mRNP) export > mRNP remodeling (5)

RNA processing > messenger ribonucleoparticle (mRNP) export > TREX/THO mRNP trafficking complex (22):
LOC101252606, LOC101266904, LOC101259772, LOC101267179, LOC101268859, LOC101255975, LOC101265645, LOC101252484, LOC101254930, LOC101260556, Solyc11g072180.3, Solyc07g040780.4, Solyc04g008550.4, LOC101265940, LOC101257295, LOC101261518, LOC101245499, Solyc12g006620.2, LOC101262878, Solyc09g007090.4, LOC101256343, LOC101261336

RNA processing > messenger ribonucleoparticle (mRNP) export > TREX-2 mRNP trafficking complex (8):
- LOC101244383 (protein DELETION OF SUV3 SUPPRESSOR 1(I))
- LOC101244728 (caltractin)
- LOC101245076 (enhanced ethylene response protein 5)
- LOC101249165 (protein DELETION OF SUV3 SUPPRESSOR 1(I))
- LOC101253869 (SAC3 family protein B)
- LOC101254205 (SAC3 family protein A)
- LOC101265816 (caltractin)
- LOC101268769 (SAC3 family protein C)

RNA processing > messenger ribonucleoparticle (mRNP) export > mRNP remodeling (5):
LOC101243705, Solyc02g032380.3, Solyc02g032450.3, Solyc02g032480.3, Solyc10g085790.2
